MapMan bin: Cell cycle organisation > mitosis and meiosis > sister chromatid separation > meiosis II spindle orientation
Species: Populus trichocarpa
Database: MapMan bin assignment (PLAZA 5.0)
Identifier: 13.3.4.6
Parent bin: Cell cycle organisation > mitosis and meiosis > sister chromatid separation
Child terms with annotated genes: Cell cycle organisation > mitosis and meiosis > sister chromatid separation > meiosis II spindle orientation > regulatory protein (JASON) (2)

Cell cycle organisation > mitosis and meiosis > sister chromatid separation > meiosis II spindle orientation > regulatory protein (JASON) (2):
LOC7464814 LOC7480716
